Sphingolipid metabolism - Coccidioides posadasii
KEGG pathway cpw00600
Organism: Coccidioides posadasii (Eukaryotes > Fungi > Ascomycetes > Eurotiomycetes)
Derived from the reference map by orthology, which does not show that the pathway is active here.
Class: Metabolism > Lipid metabolism

[Sphingosine biosynthesis (module M00099, complete in this genome)]
1) Palmitoyl-CoA => 3-Dehydrosphinganine. Palmitoyl-CoA + L-Serine <=> 3-Dehydrosphinganine + CoA + CO2 (R01281, EC 2.3.1.50). Catalysed by serine palmitoyltransferase: CPC735_047350, CPC735_014970, CPC735_051810.
2) 3-Dehydrosphinganine => Sphinganine. Sphinganine + NADP+ <=> 3-Dehydrosphinganine + NADPH + H+ (R02978, EC 1.1.1.102). Catalysed by 3-dehydrosphinganine reductase: CPC735_033370, CPC735_051800, CPC735_019550.
3) Sphinganine => Dihydroceramide. Acyl-CoA + Sphinganine <=> CoA + Dihydroceramide (R06517, EC 2.3.1.297). Catalysed by very-long-chain ceramide synthase: CPC735_017620, CPC735_002410.
4) Dihydroceramide => N-Acylsphingosine. Dihydroceramide + 2 Ferrocytochrome b5 + Oxygen + 2 H+ <=> N-Acylsphingosine + 2 Ferricytochrome b5 + 2 H2O (R06519, EC 1.14.19.17). Catalysed by sphingolipid 4-desaturase/C4-monooxygenase: CPC735_002840.
5) N-Acylsphingosine => Sphingosine. N-Acylsphingosine + H2O <=> Fatty acid + Sphingosine (R01494, EC 3.5.1.23). Catalysed by neutral ceramidase: CPC735_003940.

[Sphingosine degradation (module M00100, complete in this genome)]
1) Sphingosine => Sphingosine 1-phosphate. Sphingosine + ATP <=> Sphingosine 1-phosphate + ADP (R01926, EC 2.7.1.91). Catalysed by sphingosine kinase: CPC735_033220.
2) Sphingosine 1-phosphate => Ethanolamine phosphate. Sphingosine 1-phosphate <=> Ethanolamine phosphate + Hexadecenal (R06516, EC 4.1.2.27). Catalysed by sphinganine-1-phosphate aldolase: CPC735_049880.

[Further reactions]
N-Acylsphingosine => Glucosylceramide. UDP-glucose + N-Acylsphingosine <=> UDP + Glucosylceramide (R01497, EC 2.4.1.80). Catalysed by ceramide glucosyltransferase: CPC735_030730.
Dihydroceramide => Sphinganine. Dihydroceramide + H2O <=> Fatty acid + Sphinganine (R06518, EC 3.5.1.23). Catalysed by dihydroceramidase: CPC735_034130, CPC735_062910, CPC735_051780; neutral ceramidase: CPC735_003940.
Sphinganine => Sphinganine 1-phosphate. ATP + Sphinganine <=> ADP + Sphinganine 1-phosphate (R02976, EC 2.7.1.91). Catalysed by sphingosine kinase: CPC735_033220.
Sphinganine 1-phosphate => Ethanolamine phosphate. Sphinganine 1-phosphate <=> Ethanolamine phosphate + Hexadecanal (R02464, EC 4.1.2.27). Catalysed by sphinganine-1-phosphate aldolase: CPC735_049880.
Sphinganine 1-phosphate => Sphinganine. Sphinganine 1-phosphate + H2O <=> Sphinganine + Orthophosphate (R06520, EC 3.1.3.4, 3.1.3.-). Catalysed by dihydrosphingosine 1-phosphate phosphatase: CPC735_059250.
Sphinganine => Phytosphingosine. Sphinganine + 2 Ferrocytochrome b5 + Oxygen + 2 H+ <=> Phytosphingosine + 2 Ferricytochrome b5 + H2O (R06525, EC 1.14.18.5). Catalysed by sphinganine C4-monooxygenase: CPC735_000400, CPC735_051790.
Phytosphingosine => Phytoceramide. C26-CoA + Phytosphingosine <=> CoA + Phytoceramide (R06527, EC 2.3.1.297). Catalysed by very-long-chain ceramide synthase: CPC735_017620, CPC735_002410.
Phytoceramide => Phytosphingosine. Phytoceramide + H2O <=> Fatty acid + Phytosphingosine (R06528, EC 3.5.1.23). Catalysed by neutral ceramidase: CPC735_003940.
Dihydroceramide => Phytoceramide. Dihydroceramide + 2 Ferrocytochrome b5 + Oxygen + 2 H+ <=> Phytoceramide + 2 Ferricytochrome b5 + H2O (R06526, EC 1.14.18.5). Catalysed by sphinganine C4-monooxygenase: CPC735_000400, CPC735_051790.
Sphingomyelin => N-Acylsphingosine. Sphingomyelin + H2O <=> N-Acylsphingosine + Choline phosphate (R02541, EC 3.1.4.12). Catalysed by sphingomyelin phosphodiesterase 2: CPC735_052580.
Sphingomyelin => Ceramide 1-phosphate. Sphingomyelin + H2O <=> Choline + Ceramide 1-phosphate (R02542, EC 3.1.4.41). Catalysed by sphingomyelin phosphodiesterase D: CPC735_019230, CPC735_027310.
Gangliotriaosylceramide-II3 sulfate => Lactosylceramide sulfate. Gangliotriaosylceramide-II3 sulfate + H2O <=> Lactosylceramide sulfate + N-Acetyl-D-galactosamine (R12963, EC 3.2.1.52). Catalysed by hexosaminidase: CPC735_069070, CPC735_052670.
Globoside => alpha-D-Galactosyl-(1->4)-beta-D-galactosyl-(1->4)-beta-D-glucosyl-(1<->1)-ceramide. alpha-D-Galactosyl-(1->4)-beta-D-galactosyl-(1->4)-beta-D-glucosyl-(1<->1)-ceramide + N-Acetyl-D-galactosamine <=> Globoside + H2O (R04184, EC 3.2.1.52). Catalysed by hexosaminidase: CPC735_069070, CPC735_052670.
N-Acetyl-D-galactosaminyl-(N-acetylneuraminyl)-D-galactosyl-D-glucosylceramide => GM3. N-Acetyl-D-galactosaminyl-(N-acetylneuraminyl)-D-galactosyl-D-glucosylceramide + H2O <=> GM3 + N-Acetyl-D-galactosamine (R04586, EC 3.2.1.52). Catalysed by hexosaminidase: CPC735_069070, CPC735_052670.
GA2 => Lactosylceramide. GA2 + H2O <=> Lactosylceramide + N-Acetyl-D-galactosamine (R03492, EC 3.2.1.52). Catalysed by hexosaminidase: CPC735_069070, CPC735_052670.

[Modules complete in this genome]
Sphingosine biosynthesis (M00099)
Sphingosine degradation (M00100)
Ceramide biosynthesis (M00094)
